Organism: Vibrio albus. Proteins placed by automatic annotation (unreviewed entries).

Sub-pathway: L-lactaldehyde and glycerone phosphate from L-fucose
Step 1 of 3: L-fucose isomerase (EC 5.3.1.25). Genes: fucI (DI392_15395, A0A2U3B6X1)
  L-fucose = L-fuculose [RHEA:17233]
Step 3 of 3: L-fuculose-phosphate aldolase (EC 4.1.2.17). Genes: fucA (DI392_15375, A0A2U3B6M9)
  L-fuculose 1-phosphate = (S)-lactaldehyde + dihydroxyacetone phosphate [RHEA:12933]

Pathway: L-fucose degradation (carbohydrate degradation) in Vibrio albus.
